MapMan bin: Photosynthesis > photophosphorylation > photosystem II > PS-II complex > reaction center complex > cytochrome b559 heterodimer > component alpha/PsbE
Species: Capsicum annuum
Database: MapMan bin assignment (PLAZA 5.0)
Identifier: 1.1.1.2.1.5.1
Parent bin: Photosynthesis > photophosphorylation > photosystem II > PS-II complex > reaction center complex > cytochrome b559 heterodimer

Genes assigned to this bin (15):
CAN.G1021.11, CAN.G1148.12, CAN.G1159.13, CAN.G1183.1, CAN.G1408.3, CAN.G1595.10, CAN.G1693.7, CAN.G1851.2, CAN.G204.4, CAN.G232.9, CAN.G3.23, CAN.G456.6, CAN.G5063.1, CAN.G8358.1, CAN.G89.4
